EMBL GEMs Mycobacterium parmense DSM 44553: Alternate Carbon Metabolism
Organism: Mycobacterium parmense DSM 44553
88 reactions and 95 genes.
The model file names no subsystems; reactions are grouped by the subsystem or pathway that their identifiers have in BiGG, VMH, KEGG or MetaCyc, so a group may be only a fragment of its pathway.

reaction | equation | compartment | EC | gene rule | PMID
2-dehydro-D-gluconate reductase (NADH) | H+ + NADH + 2-Dehydro-D-gluconate => D-Gluconate + NAD+ | cytosol | - | WP_085271461.1 | -
5-dehydro-D-gluconate reductase | 5-Dehydro-D-gluconate + H+ + NADPH <=> D-Gluconate + NADP+ | cytosol | 1.1.1.69 | WP_085267295.1 or WP_085271476.1 | -
Gluconokinase | ATP + D-Gluconate => 6-Phospho-D-gluconate + ADP + H+ | cytosol | 2.7.1.12 | WP_085268828.1 | -
2hh24dd hydratase | H2O + 2-Hydroxyhepta-2-4-dienedioate => 2,4-Dihydroxyhept-2-enedioate | cytosol | - | WP_085269927.1 | -
2,4-dihydroxyhept-2-ene-1,7-dioic acid aldolase | 2,4-Dihydroxyhept-2-enedioate => Pyruvate + Succinic semialdehyde | cytosol | 4.1.2.52 | WP_085270124.1 | -
Methylisocitrate lyase | Methylisocitrate <=> Pyruvate + Succinate | cytosol | 4.1.3.30 | WP_085267318.1 or WP_085269743.1 or WP_085271446.1 | -
Propanoyl-CoA: succinate CoA-transferase | Propanoyl-CoA + Succinate => Propionate (n-C3:0) + Succinyl-CoA | cytosol | 2.8.3.1 | WP_085269971.1 | -
Methylmalonyl-CoA mutase | Succinyl-CoA => (R)-Methylmalonyl-CoA | cytosol | 5.4.99.2 | WP_085271936.1 or (WP_085269604.1 and WP_085269605.1) or (WP_085270149.1 and WP_085270150.1) | -
Methylmalonyl-CoA epimerase | (R)-Methylmalonyl-CoA <=> (S)-Methylmalonyl-CoA | cytosol | 5.1.99.1 | WP_085268947.1 or WP_085270254.1 | -
3-hydroxycinnamate hydroxylase | 3-hydroxycinnamic acid + H+ + NADH + O2 => 2,3-dihydroxicinnamic acid + H2O + NAD+ | cytosol | 1.14.13.127 | WP_085270165.1 | -
2,3-dihydroxycinnamate 1,2-dioxygenase | 2,3-dihydroxicinnamic acid + O2 => H+ + 2-hydroxy-6-ketononatrienedioate | cytosol | 1.13.11.16 | WP_085270276.1 | -
2-hydroxy-6-ketononotrienedioate hydrolase | H2O + 2-hydroxy-6-ketononatrienedioate => Fumarate + H+ + 2-Oxopent-4-enoate | cytosol | 3.7.1.14 | WP_085268221.1 | -
2-oxopent-4-enoate hydratase | H2O + 2-Oxopent-4-enoate => 4-Hydroxy-2-oxopentanoate | cytosol | 4.2.1.80 | WP_085268256.1 or WP_085269927.1 | -
4-hydroxy-2-oxopentanoate aldolase | 4-Hydroxy-2-oxopentanoate => Acetaldehyde + Pyruvate | cytosol | 4.1.3.39 | WP_085268258.1 | -
Aldehyde dehydrogenase (acetaldehyde, NAD) | Acetaldehyde + H2O + NAD+ => Acetate + 2 H+ + NADH | cytosol | 1.2.1.5 | WP_085267742.1 or WP_085268616.1 or WP_085271140.1 or WP_085271768.1 | -
Aldehyde dehydrogenase (acetaldehyde, NADP) | Acetaldehyde + H2O + NADP+ => Acetate + 2 H+ + NADPH | cytosol | 1.2.1.5 | WP_085271768.1 | -
3-(3-hydroxy-phenyl)propionate hydroxylase | 3-(3-hydroxy-phenyl)propionate + H+ + NADH + O2 => 3-(2,3-Dihydroxyphenyl)propanoate + H2O + NAD+ | cytosol | 1.14.13.127 | WP_085270165.1 | -
2,3-dihydroxypheylpropionate 1,2-dioxygenase | 3-(2,3-Dihydroxyphenyl)propanoate + O2 => H+ + 2-Hydroxy-6-oxonona-2,4-diene-1,9-dioate | cytosol | 1.13.11.16 | WP_085270276.1 | -
2-hydroxy-6-ketonona-2,4-dienedioic acid hydrolase | H2O + 2-Hydroxy-6-oxonona-2,4-diene-1,9-dioate => H+ + 2-Oxopent-4-enoate + Succinate | cytosol | 3.7.1.14 | WP_085268221.1 | -
N-acetylmuramate 6-phosphate hydrolase | N-acetylmuramate 6-phosphate + H2O => N-Acetyl-D-glucosamine 6-phosphate + D-Lactate | cytosol | 4.2.1.126 | WP_085268057.1 | -
N-acetylglucosamine-6-phosphate deacetylase | N-Acetyl-D-glucosamine 6-phosphate + H2O => Acetate + D-Glucosamine 6-phosphate | cytosol | 3.5.1.25 | WP_085270903.1 | -
N-acetylmannosamine 6-phosphate epimerase | N-Acetyl-D-mannosamine 6-phosphate <=> N-Acetyl-D-glucosamine 6-phosphate | cytosol | 5.1.3.9 | - | -
N-Acetylneuraminate lyase | N-Acetylneuraminate => N-Acetyl-D-mannosamine + Pyruvate | cytosol | 4.1.3.3 | - | -
N-acetyl-D-mannosamine kinase | N-Acetyl-D-mannosamine + ATP => N-Acetyl-D-mannosamine 6-phosphate + ADP + H+ | cytosol | 2.7.1.60 | - | -
Alcohol dehydrogenase (methanol) | Methanol + NAD+ <=> Formaldehyde + H+ + NADH | cytosol | 1.1.1.244 | WP_085268650.1 | -
Alcohol dehydrogenase (glycerol) | D-Glyceraldehyde + H+ + NADH <=> Glycerol + NAD+ | cytosol | 1.1.1.72 | WP_085267573.1 or WP_085268160.1 or WP_085268360.1 or WP_085268650.1 or WP_085271162.1 | -
Glycerol kinase | ATP + Glycerol => ADP + Glycerol 3-phosphate + H+ | cytosol | 2.7.1.30 | WP_085267125.1 | -
Aldehyde dehydrogenase (phenylacetaldehyde, NAD) | H2O + NAD+ + Phenylacetaldehyde <=> 2 H+ + NADH + Phenylacetic acid | cytosol | 1.2.1.5 | WP_085268834.1 or WP_085269213.1 or WP_085271666.1 | -
Phenylacetate-CoA ligase | ATP + CoA + Phenylacetic acid => AMP + Phenylacetyl-CoA + Diphosphate | cytosol | 6.2.1.30 | - | -
Ring 1,2-phenylacetyl-CoA epoxidase (NADPH) | H+ + NADPH + O2 + Phenylacetyl-CoA => H2O + NADP+ + Ring 1,2-epoxyphenylacetyl-CoA | cytosol | - | - | -
Ring 1,2-epoxyphenylacetyl-CoA isomerase (oxepin-CoA forming) | Ring 1,2-epoxyphenylacetyl-CoA <=> 2-oxepin-2(3H)-ylideneacetyl-CoA | cytosol | - | WP_085268916.1 | -
Oxepin-CoA hydrolase/ 3-oxo-5,6-dehydrosuberyl-CoA semialdehyde dehydrogenase (NADP+) | 2-oxepin-2(3H)-ylideneacetyl-CoA + 2 H2O + NADP+ => 3-oxo-5,6-dehydrosuberyl-CoA + 2 H+ + NADPH | cytosol | - | WP_085268847.1 | -
3-oxo-5,6-dehydrosuberyl-CoA thiolase | 3-oxo-5,6-dehydrosuberyl-CoA + CoA => 2,3-dehydroadipyl-CoA + Acetyl-CoA | cytosol | 2.3.1.223 | WP_085268916.1 and WP_085269416.1 | -
2,3-dehydroadipyl-CoA hydratase | 2,3-dehydroadipyl-CoA + H2O <=> (3S)-3-Hydroxyadipyl-CoA | cytosol | 4.2.1.17 | WP_007168425.1 | -
3-hydroxyadipyl-CoA dehydrogenase (NAD+) | (3S)-3-Hydroxyadipyl-CoA + NAD+ <=> H+ + NADH + 3-Oxoadipyl-CoA | cytosol | 1.1.1.35 | WP_085267658.1 | -
Aldehyde dehydrogenase (propanal, NADP) | H2O + NADP+ + Propanal => 2 H+ + NADPH + Propionate (n-C3:0) | cytosol | - | WP_085271768.1 | -
Aldehyde dehydrogenase (butanal, NAD) | Butanal + H2O + NAD+ => Butyrate (n-C4:0) + 2 H+ + NADH | cytosol | - | WP_085271140.1 | -
Allantoate amidohydrolase | Allantoate + 2 H+ + 2 H2O => CO2 + 2 Ammonium + (-)-Ureidoglycolate | cytosol | 3.5.3.9 | - | -
L-arabinose isomerase | L-Arabinose <=> L-Ribulose | cytosol | 5.3.1.4 | - | -
L-ribulokinase (L-ribulose) | ATP + L-Ribulose => ADP + H+ + L-Ribulose 5-phosphate | cytosol | 2.7.1.16 | - | -
L-ribulose-phosphate 4-epimerase | L-Ribulose 5-phosphate <=> D-Xylulose 5-phosphate | cytosol | 5.1.3.4 | WP_085271635.1 | -
Arginine deiminase | L-Arginine + H2O => L-Citrulline + Ammonium | cytosol | 3.5.3.6 | WP_085269066.1 or WP_085269785.1 | -
3,5-cyclic-nucleotide phosphodiesterase | H2O + Cyclic diguanosine monophosphate => H+ + 5-Phosphoguanylyl(3->5)guanosine | cytosol | - | WP_085268356.1 or WP_085270106.1 or WP_085270733.1 | -
Galactokinase | ATP + D-Galactose <=> ADP + Alpha-D-Galactose 1-phosphate + H+ | cytosol | 2.7.1.6 | WP_085271869.1 | -
Glucarate dehydratase | D-Glucarate => 5-Dehydro-4-deoxy-D-glucarate + H2O | cytosol | 4.2.1.40 | - | -
5-dehydro-4-deoxyglucarate aldolase | 5-Dehydro-4-deoxy-D-glucarate => 2-Hydroxy-3-oxopropanoate + Pyruvate | cytosol | 4.1.2.20 | WP_085268645.1 | -
Tartronate semialdehyde reductase | 2-Hydroxy-3-oxopropanoate + H+ + NADH <=> (R)-Glycerate + NAD+ | cytosol | 1.1.1.60 | WP_085268369.1 or WP_085270200.1 or WP_085270201.1 | -
Glucuronate isomerase (D-glucuronate) | D-Glucuronate <=> D-Fructuronate | cytosol | 5.3.1.12 | - | -
Mannonate oxidoreductase | D-Mannonate + NAD+ <=> D-Fructuronate + H+ + NADH | cytosol | 1.1.1.57 | WP_085269856.1 or WP_085270121.1 | -
Hexokinase (D-fructose:ATP) | ATP + D-Fructose => ADP + D-Fructose 6-phosphate + H+ | cytosol | 2.7.1.4 | WP_085269858.1 | -
Mannose-6-phosphate isomerase | D-Mannose 6-phosphate <=> D-Fructose 6-phosphate | cytosol | 5.3.1.8 | WP_085268441.1 or WP_085270678.1 | -
Hydroxypyruvate reductase (NADH) | H+ + Hydroxypyruvate + NADH => (R)-Glycerate + NAD+ | cytosol | 1.1.1.81 | WP_085271461.1 | -
Hydroxypyruvate reductase (NADPH) | H+ + Hydroxypyruvate + NADPH => (R)-Glycerate + NADP+ | cytosol | 1.1.1.81 | WP_085271461.1 | -
Ketoinositol reductase | Myo-Inositol + NADP+ <=> H+ + NADPH + 2-Inosose | cytosol | - | WP_085267553.1 or WP_085269906.1 | -
Lactaldehyde dehydrogenase | H2O + L-Lactaldehyde + NAD+ => 2 H+ + L-Lactate + NADH | cytosol | 1.2.1.22 | WP_085267573.1 or WP_085268834.1 or WP_085271140.1 or WP_085271768.1 | -
Lacaldehyde reductase (S-propane-1,2-diol forming) | H+ + L-Lactaldehyde + NADH <=> (S)-Propane-1,2-diol + NAD+ | cytosol | 1.1.1.77 | - | -
2-methylcitrate synthase | H2O + Oxaloacetate + Propanoyl-CoA => 2-Methylcitrate + CoA + H+ | cytosol | 2.3.3.5 | - | -
2-methylcitrate dehydratase | 2-Methylcitrate => Cis-2-Methylaconitate + H2O | cytosol | 4.2.1.79 | WP_085268671.1 or WP_085269364.1 | -
2-methylisocitrate dehydratase | Cis-2-Methylaconitate + H2O <=> Methylisocitrate | cytosol | 4.2.1.99 | - | -
D-mannonate hydrolyase | D-Mannonate => 2-Dehydro-3-deoxy-D-gluconate + H2O | cytosol | 4.2.1.8 | - | -
Phosphoglycolate phosphatase | 2-Phosphoglycolate + H2O => Glycolate + Phosphate | cytosol | 3.1.3.18 | WP_085268126.1 or WP_085269153.1 or WP_085271327.1 | -
Glycolate oxidase | Glycolate + Ubiquinone-8 => Glyoxylate + Ubiquinol-8 | cytosol | - | WP_085269008.1 | -
Glycolate oxidase | Glycolate + Menaquinone 8 => Glyoxylate + Menaquinol 8 | cytosol | - | WP_085269008.1 | -
Glycolate oxidase | 2-Demethylmenaquinone 8 + Glycolate => 2-Demethylmenaquinol 8 + Glyoxylate | cytosol | - | WP_085269008.1 | -
Phosphomannomutase | D-Mannose 1-phosphate <=> D-Mannose 6-phosphate | cytosol | 5.4.2.8 | WP_085270676.1 or WP_085270681.1 or WP_085272005.1 | -
Mannose 6-phosphate phosphatase | H2O + D-Mannose 6-phosphate => D-Mannose + Phosphate | cytosol | - | WP_085271610.1 | -
Phosphopentomutase 2 (deoxyribose) | 2-Deoxy-D-ribose 1-phosphate <=> 2-Deoxy-D-ribose 5-phosphate | cytosol | 5.4.2.7 | - | -
Deoxyribose-phosphate aldolase | 2-Deoxy-D-ribose 5-phosphate => Acetaldehyde + Glyceraldehyde 3-phosphate | cytosol | 4.1.2.4 | WP_085271785.1 | -
Ribokinase | ATP + D-Ribose => ADP + H+ + Alpha-D-Ribose 5-phosphate | cytosol | 2.7.1.15 | WP_085267340.1 | -
Taurine dioxygenase | 2-Oxoglutarate + O2 + Taurine => Aminoacetaldehyde + CO2 + H+ + Sulfite + Succinate | cytosol | 1.14.11.17 | WP_085272031.1 | -
UDPglucose 4-epimerase | UDPglucose <=> UDPgalactose | cytosol | 5.1.3.2 | WP_085267346.1 or WP_085268442.1 or WP_085268606.1 or WP_085268775.1 or WP_085269600.1 or WP_085271803.1 or WP_085271827.1 | -
3-methyl-2-oxopentanoate dehydrogenase (ferredoxin) | (S)-3-Methyl-2-oxopentanoate + CoA + Ferredoxin (oxidized form 4:2) <=> CO2 + H+ + 2-Methylbutanoyl-CoA + Ferredoxin (reduced form 4:2) | cytosol | - | - | -
Xylose isomerase | D-Xylose <=> D-Xylulose | cytosol | 5.3.1.5 | - | -
Xylulokinase | ATP + D-Xylulose => ADP + H+ + D-Xylulose 5-phosphate | cytosol | 2.7.1.17 | WP_085271062.1 or WP_085272083.1 | -
Amylomaltase (maltotriose) | Maltose + Maltotriose => D-Glucose + Maltotetraose | cytosol | 2.4.1.25 | WP_085268467.1 or WP_085271007.1 | -
Amylomaltase (maltotetraose) | Maltose + Maltotetraose => D-Glucose + Maltopentaose | cytosol | 2.4.1.25 | WP_085268467.1 or WP_085271007.1 | -
Amylomaltase (maltopentaose) | Maltose + Maltopentaose => D-Glucose + Maltohexaose | cytosol | 2.4.1.25 | WP_085268467.1 or WP_085271007.1 | -
Amylomaltase (maltohexaose) | Maltose + Maltohexaose => D-Glucose + Maltoheptaose | cytosol | 2.4.1.25 | WP_085268467.1 or WP_085271007.1 | -
Maltodextrin phosphorylase (maltopentaose) | Maltopentaose + Phosphate <=> D-Glucose 1-phosphate + Maltotetraose | cytosol | 2.4.1.1 | - | -
Phosphoglucomutase | D-Glucose 1-phosphate <=> D-Glucose 6-phosphate | cytosol | 5.4.2.5 | WP_085267865.1 | -
Alpha,alpha-trehalose-phosphate synthase (UDP-forming) | D-Glucose 6-phosphate + UDPglucose => H+ + Alpha,alpha'-Trehalose 6-phosphate + UDP | cytosol | 2.4.1.15 | WP_085268296.1 | -
Trehalose-6-phosphate hydrolase | H2O + Alpha,alpha'-Trehalose 6-phosphate => D-Glucose 6-phosphate + D-Glucose | cytosol | 3.2.1.93 | WP_085268943.1 | -
Trehalose-phosphatase | H2O + Alpha,alpha'-Trehalose 6-phosphate => Phosphate + Trehalose | cytosol | 3.1.3.12 | WP_085267765.1 and WP_085270594.1 | -
Maltose trehalose isomerase | Trehalose <=> Maltose | cytosol | 5.4.99.16 | WP_085268582.1 or WP_085268677.1 | -
Maltodextrin glucosidase (maltotetraose) | H2O + Maltotetraose => D-Glucose + Maltotriose | cytosol | - | WP_085270568.1 | -
Maltodextrin glucosidase (maltotriose) | H2O + Maltotriose => D-Glucose + Maltose | cytosol | 3.2.1.20 | WP_085270568.1 | -
Formyl-CoA Transferase | Formyl-CoA + Oxalate <=> Formate + Oxalyl-CoA | cytosol | 2.8.3.16 | WP_085270043.1 | -
Oxalyl-CoA decarboxylase | H+ + Oxalyl-CoA => CO2 + Formyl-CoA | cytosol | 4.1.1.8 | WP_085268576.1 or WP_085270241.1 | -

Genes: WP_085271461.1, WP_085269927.1, WP_085270165.1, WP_085267295.1, WP_085271476.1, WP_085268057.1, WP_085270903.1, WP_085268650.1, WP_085267573.1, WP_085268160.1, WP_085268360.1, WP_085271162.1, WP_085268834.1, WP_085269213.1, WP_085271666.1, WP_085267742.1, WP_085268616.1, WP_085271140.1, WP_085271768.1, WP_085268467.1, WP_085271007.1, WP_085269066.1, WP_085269785.1, WP_085268356.1, WP_085270106.1, WP_085270733.1, WP_007168425.1, WP_085270276.1, WP_085270124.1, WP_085271785.1, WP_085270043.1, WP_085271869.1, WP_085268645.1, WP_085269008.1, WP_085267125.1, WP_085268828.1, WP_085267658.1, WP_085269858.1, WP_085268221.1, WP_085268258.1, WP_085267553.1, WP_085269906.1, WP_085268441.1, WP_085270678.1, WP_085269856.1, WP_085270121.1, WP_085268671.1, WP_085269364.1, WP_085267318.1, WP_085269743.1, WP_085271446.1, WP_085270568.1, WP_085268947.1, WP_085270254.1, WP_085271936.1, WP_085269604.1, WP_085269605.1, WP_085270149.1, WP_085270150.1, WP_085271610.1, WP_085268582.1, WP_085268677.1, WP_085268256.1, WP_085268576.1, WP_085270241.1, WP_085268847.1, WP_085268916.1, WP_085269416.1, WP_085268126.1, WP_085269153.1, WP_085271327.1, WP_085267865.1, WP_085270676.1, WP_085270681.1, WP_085272005.1, WP_085269971.1, WP_085267340.1, WP_085271635.1, WP_085272031.1, WP_085268943.1, WP_085267765.1, WP_085270594.1, WP_085268296.1, WP_085268369.1, WP_085270200.1, WP_085270201.1, WP_085267346.1, WP_085268442.1, WP_085268606.1, WP_085268775.1, WP_085269600.1, WP_085271803.1, WP_085271827.1, WP_085271062.1, WP_085272083.1